Organism: Erigeron canadensis
Source: MapMan bin assignment (PLAZA 5.0)

Genes assigned to this bin (3):
- ECA236G3700
- ECA247G0790
- ECA248G1190

MapMan bin: Protein biosynthesis > ribosome biogenesis > large ribosomal subunit (LSU) > LSU proteome > component RPL5
Identifier: 17.1.2.1.3
Parent bin: Protein biosynthesis > ribosome biogenesis > large ribosomal subunit (LSU) > LSU proteome
